Galactose metabolism - Catenovulum adriaticum
KEGG pathway catt00052
Organism: Catenovulum adriaticum (Prokaryotes > Bacteria > other Gammaproteobacteria > Catenovulum)
Projected from a reference pathway through KEGG orthologs, so not all of it need apply to this organism.
Class: Metabolism > Carbohydrate metabolism

Galactose degradation, Leloir pathway, galactose => alpha-D-glucose-1P (module M00632, complete in this genome)
(1) D-Galactose <=> alpha-D-Galactose (R10619, EC 5.1.3.3). Catalysed by aldose 1-epimerase: OLW01_14945, OLW01_15625, OLW01_15670, OLW01_15995, OLW01_17960, OLW01_07270.
(2) alpha-D-Galactose => alpha-D-Galactose 1-phosphate. ATP + alpha-D-Galactose <=> ADP + alpha-D-Galactose 1-phosphate (R01092, EC 2.7.1.6). Catalysed by galactokinase: galK (OLW01_07475).
(3) alpha-D-Galactose 1-phosphate + UDP-glucose <=> UDP-alpha-D-galactose + D-Glucose 1-phosphate. UDP-glucose + alpha-D-Galactose 1-phosphate <=> D-Glucose 1-phosphate + UDP-alpha-D-galactose (R00955, EC 2.7.7.12). Catalysed by UDPglucose--hexose-1-phosphate uridylyltransferase: OLW01_07480.
(4) UDP-alpha-D-galactose <=> UDP-glucose. UDP-glucose <=> UDP-alpha-D-galactose (R00291, EC 5.1.3.2). Catalysed by UDP-glucose 4-epimerase: galE (OLW01_07465), galE (OLW01_09885).

Further reactions
alpha-D-Glucose <=> alpha-D-Glucose 6-phosphate. ATP + alpha-D-Glucose <=> ADP + alpha-D-Glucose 6-phosphate (R01786, EC 2.7.1.2). Catalysed by glucokinase: OLW01_07865.
Galactan => D-Galactose. Galactan + H2O <=> D-Galactose + Galactan (R01105, EC 3.2.1.23). Catalysed by beta-galactosidase: OLW01_14710.
Sucrose => D-Glucose + D-Fructose. Sucrose + H2O <=> D-Fructose + D-Glucose (R00801, EC 3.2.1.20). Catalysed by alpha-glucosidase: OLW01_07440.
D-Glucose 1-phosphate <=> UDP-glucose. UTP + D-Glucose 1-phosphate <=> Diphosphate + UDP-glucose (R00289, EC 2.7.7.9). Catalysed by UTP--glucose-1-phosphate uridylyltransferase: galU (OLW01_01735).
D-Glucose 1-phosphate <=> alpha-D-Glucose 6-phosphate (R00959, EC 5.4.2.2). Catalysed by phosphoglucomutase: pgm (OLW01_06295); phosphomannomutase / phosphoglucomutase: OLW01_01920.

Modules complete in this genome
Galactose degradation, Leloir pathway, galactose => alpha-D-glucose-1P (M00632)
UDP-Gal biosynthesis, Gal => UDP-Gal (M00554)
